Glycine biosynthesis in Candidatus Methylospira mobilis

Class: Amino-acid biosynthesis. Proteins placed by automatic annotation (unreviewed entries).

Sub-pathway: glycine from L-serine
Step 1 of 1: glycine hydroxymethyltransferase (EC 2.1.2.1). Genes: glyA (F6R98_12550, A0A5Q0BM78)
  (6R)-5,10-methylene-5,6,7,8-tetrahydrofolate + glycine + H2O = (6S)-5,6,7,8-tetrahydrofolate + L-serine [RHEA:15481]
